# Cytoskeleton in muscle cells - Methanosarcina lacustris
KEGG pathway mls04820
Organism: Methanosarcina lacustris (Prokaryotes > Archaea > Methanobacteriota > Methanosarcina)
The steps and any description are KEGG's general ones. This genome's genes are matched to them by orthology.
Class: Cellular Processes > Cell motility

Genes
- MSLAZ_2966: Sodium/potassium-transporting ATPase, alpha subunit [K01539; EC 7.2.2.13]
- MSLAZ_1254: Enolase [K01689; EC 4.2.1.11]
